A KEGG organism pathway
Organism: Temnothorax longispinosus (Eukaryotes > Animals > Insects > Hymenoptera)
The steps and any description are KEGG's general ones. This genome's genes are matched to them by orthology.
Only part of this genome's gene assignments is listed here.

[Reaction sequence 1]
(1) Pyruvate + Thiamin diphosphate => 2-(alpha-Hydroxyethyl)thiamine diphosphate. Pyruvate + Thiamin diphosphate <=> 2-(alpha-Hydroxyethyl)thiamine diphosphate + CO2 (R00014, EC 1.2.4.1). Catalysed by pyruvate dehydrogenase E1 component subunit alpha: 139822146; pyruvate dehydrogenase E1 component subunit beta: 139814061, Pdhb (139818012).
(2) 2-(alpha-Hydroxyethyl)thiamine diphosphate + Enzyme N6-(lipoyl)lysine <=> [Dihydrolipoyllysine-residue acetyltransferase] S-acetyldihydrolipoyllysine + Thiamin diphosphate (R03270, EC 1.2.4.1). Catalysed by pyruvate dehydrogenase E1 component subunit alpha: 139822146; pyruvate dehydrogenase E1 component subunit beta: 139814061, Pdhb.
(3) [Dihydrolipoyllysine-residue acetyltransferase] S-acetyldihydrolipoyllysine <=> Acetyl-CoA + Enzyme N6-(dihydrolipoyl)lysine. Acetyl-CoA + Enzyme N6-(dihydrolipoyl)lysine <=> CoA + [Dihydrolipoyllysine-residue acetyltransferase] S-acetyldihydrolipoyllysine (R02569, EC 2.3.1.12). Catalysed by pyruvate dehydrogenase E2 component (dihydrolipoyllysine-residue acetyltransferase): Muc (139809961), 139814154.
  Alternative to steps 1-3: Pyruvate => Acetyl-CoA. Pyruvate + CoA + NAD+ <=> Acetyl-CoA + CO2 + NADH + H+ (R00209, EC 1.2.1.104). Catalysed by pyruvate dehydrogenase E1 component subunit alpha: 139822146; pyruvate dehydrogenase E1 component subunit beta: 139814061, Pdhb; dihydrolipoyl dehydrogenase: 139811289; pyruvate dehydrogenase E2 component (dihydrolipoyllysine-residue acetyltransferase): Muc, 139814154.
(4) Enzyme N6-(dihydrolipoyl)lysine <=> Enzyme N6-(lipoyl)lysine. Enzyme N6-(dihydrolipoyl)lysine + NAD+ <=> Enzyme N6-(lipoyl)lysine + NADH + H+ (R07618, EC 1.8.1.4). Catalysed by dihydrolipoyl dehydrogenase: 139811289.

[Further reactions]
  (S)-Malate <=> Pyruvate + CO2. (S)-Malate + NADP+ <=> Pyruvate + CO2 + NADPH + H+ (R00216, EC 1.1.1.40). Catalysed by malate dehydrogenase (oxaloacetate-decarboxylating)(NADP+): 139808596, Men (139825143).
  Oxaloacetate <=> (S)-Malate. (S)-Malate + NAD+ <=> Oxaloacetate + NADH + H+ (R00342, EC 1.1.1.37). Catalysed by malate dehydrogenase: Mdh1 (139825044); malate dehydrogenase: 139808677, Mdh2 (139822859).
  Phosphoenolpyruvate => Pyruvate. ATP + Pyruvate <=> ADP + Phosphoenolpyruvate (R00200, EC 2.7.1.40). Catalysed by pyruvate kinase: 139824208.
  Acetate <=> Acetyl adenylate. ATP + Acetate <=> Diphosphate + Acetyl adenylate (R00316, EC 6.2.1.1). Catalysed by acetyl-CoA synthetase: Accoas (139820508).
  Acetyl adenylate <=> Acetyl-CoA. Acetyl adenylate + CoA <=> AMP + Acetyl-CoA (R00236, EC 6.2.1.1). Catalysed by acetyl-CoA synthetase: Accoas.
  Acetyl-CoA => Acetoacetyl-CoA. 2 Acetyl-CoA <=> CoA + Acetoacetyl-CoA (R00238, EC 2.3.1.9). Catalysed by acetyl-CoA C-acetyltransferase: Acat1 (139808508), Acat2 (139818095).
  Pyruvate => Oxaloacetate. ATP + Pyruvate + HCO3- <=> ADP + Orthophosphate + Oxaloacetate (R00344, EC 6.4.1.1). Catalysed by pyruvate carboxylase: Pcb (139816464).
  Acetyl-CoA => Malonyl-CoA. ATP + Acetyl-CoA + HCO3- <=> ADP + Orthophosphate + Malonyl-CoA (R00742, EC 6.4.1.2). Catalysed by acetyl-CoA carboxylase / biotin carboxylase 1: Acc (139812146).
  Phosphoenolpyruvate => Pyruvate. Nucleoside triphosphate + Pyruvate <=> NDP + Phosphoenolpyruvate (R02320, EC 2.7.1.40). Catalysed by pyruvate kinase: 139824208.
  Oxaloacetate <=> Phosphoenolpyruvate. GTP + Oxaloacetate <=> GDP + Phosphoenolpyruvate + CO2 (R00431, EC 4.1.1.32). Catalysed by phosphoenolpyruvate carboxykinase (GTP): 139815797.
  Oxaloacetate <=> Phosphoenolpyruvate. ITP + Oxaloacetate <=> IDP + Phosphoenolpyruvate + CO2 (R00726, EC 4.1.1.32). Catalysed by phosphoenolpyruvate carboxykinase (GTP): 139815797.
  (S)-Malate <=> Fumarate. (S)-Malate <=> Fumarate + H2O (R01082, EC 4.2.1.2). Catalysed by fumarate hydratase, class II: 139808407.
  Ethanol <=> Acetaldehyde. Ethanol + NADP+ <=> Acetaldehyde + NADPH + H+ (R00746, EC 1.1.1.2). Catalysed by alcohol dehydrogenase (NADP+): 139811802.
  Acetaldehyde <=> Acetate. Acetaldehyde + NAD+ + H2O <=> Acetate + NADH + H+ (R00710, EC 1.2.1.3). Catalysed by aldehyde dehydrogenase (NAD+): 139810902, Aldh (139814083); aldehyde dehydrogenase family 7 member A1: Aldh7a1 (139825289).
  Ethanol <=> Acetaldehyde. Ethanol + NAD+ <=> Acetaldehyde + NADH + H+ (R00754, EC 1.1.1.1). Catalysed by S-(hydroxymethyl)glutathione dehydrogenase / alcohol dehydrogenase: Fdh (139810185).
  (R)-S-Lactoylglutathione => (R)-Lactate. (R)-S-Lactoylglutathione + H2O <=> Glutathione + (R)-Lactate (R01736, EC 3.1.2.6). Catalysed by hydroxyacylglutathione hydrolase: 139816694.
  (R)-S-Lactoylglutathione <=> Methylglyoxal. (R)-S-Lactoylglutathione <=> Glutathione + Methylglyoxal (R02530, EC 4.4.1.5). Catalysed by lactoylglutathione lyase: 139817333.

The pathway described above: Pyruvate metabolism - Temnothorax longispinosus
KEGG pathway tln00620
Class: Metabolism > Carbohydrate metabolism

[Modules complete in this genome]
  Pyruvate oxidation, pyruvate => acetyl-CoA (M00307)
